A KEGG organism pathway
Organism: Lactobacillus gallinarum (Prokaryotes > Bacteria > Bacilli > Lactobacillus)
The steps and any description are KEGG's general ones. This genome's genes are matched to them by orthology.

Reactions
- D-Glucose 1-phosphate => UDP-glucose. UTP + D-Glucose 1-phosphate <=> Diphosphate + UDP-glucose (R00289, EC 2.7.7.9). Catalysed by UTP--glucose-1-phosphate uridylyltransferase: AO203_04310, AO203_05885.
- D-Glucose 1-phosphate <=> D-Glucose 6-phosphate (R08639, EC 5.4.2.2). Catalysed by phosphoglucomutase: AO203_06185.
- D-Glucose 6-phosphate <=> D-Fructose 6-phosphate (R00771, EC 5.3.1.9). Catalysed by glucose-6-phosphate isomerase: pgi (AO203_06525).
- alpha,alpha'-Trehalose 6-phosphate => D-Glucose + D-Glucose 6-phosphate. H2O + alpha,alpha'-Trehalose 6-phosphate <=> D-Glucose + D-Glucose 6-phosphate (R00837, EC 3.2.1.93). Catalysed by trehalose-6-phosphate hydrolase: AO203_08370.
- alpha,alpha-Trehalose => alpha,alpha'-Trehalose 6-phosphate. alpha,alpha-Trehalose + Protein N(pi)-phospho-L-histidine <=> alpha,alpha'-Trehalose 6-phosphate + Protein histidine (R02780, EC 2.7.1.201). Catalysed by sugar PTS system EIIA component: AO203_04975, AO203_05810.
- Cellobiose => 6-Phospho-beta-D-glucosyl-(1,4)-D-glucose. Protein N(pi)-phospho-L-histidine + Cellobiose <=> Protein histidine + 6-Phospho-beta-D-glucosyl-(1,4)-D-glucose (R11172, EC 2.7.1.205). Catalysed by cellobiose PTS system EIIC component: AO203_03575, AO203_05845.
- Maltose => Maltose 6'-phosphate. Protein N(pi)-phospho-L-histidine + Maltose <=> Protein histidine + Maltose 6'-phosphate (R04111, EC 2.7.1.208). Catalysed by sugar PTS system EIIA component: AO203_04975, AO203_05810.

This pathway is Starch and sucrose metabolism - Lactobacillus gallinarum.
KEGG pathway lgl00500
Class: Metabolism > Carbohydrate metabolism
